Tyrosine metabolism in unclassified Saccharopolyspora (metagenomic species pangenome msp_1818)
Subsystem of Gut microbiome atlas model msp_1818, a genome-scale metabolic model of unclassified Saccharopolyspora (metagenomic species pangenome msp_1818). It holds 21 reactions.
The model file names no subsystems; reactions are grouped by the subsystem or pathway that their identifiers have in BiGG, VMH, KEGG or MetaCyc, so a group may be only a fragment of its pathway.

1. L-Tyrosine carboxy-lyase (rxn00529), EC 4.1.1.25, 4.1.1.28
   H+ + L-Tyrosine → CO2 + Tyramine  (cytosol)

2. Tyramine:oxygen oxidoreductase(deaminating)(flavin-containing) (rxn01715), EC 1.4.3.4, 1.4.3.6, 1.4.99.4, 1.4.3.21
   H2O + O2 + Tyramine → NH3 + H2O2 + 4-Hydroxyphenylacetaldehyde  (cytosol)

3. 3-Fumarylpyruvate acylhydrolase (rxn00801), EC 3.7.1.5
   H2O + 3-Fumarylpyruvate → Pyruvate + H+ + Fumarate  (cytosol)

4. 4-Fumarylacetoacetate fumarylhydrola (rxn00993), EC 3.7.1.2
   H2O + Fumarylacetoacetate → H+ + Fumarate + Acetoacetate  (cytosol)

5. rxn01203, EC 4.1.2.-
   2,4-Dihydroxyhept-2-enedioate → Pyruvate + 4-Oxobutanoate  (cytosol)

6. 3-Hydroxy-L-tyrosine carboxy-lyase (rxn01499), EC 4.1.1.25, 4.1.1.28
   H+ + L-Dopa → CO2 + Dopamine  (cytosol)

7. 4-(2-Aminoethyl)-1,2-benzenediol:oxygen (rxn02993), EC 1.4.3.4, 1.4.3.6, 1.4.99.4, 1.4.3.21
   H2O + O2 + Dopamine → NH3 + H2O2 + Protocatechuatealdehyde  (cytosol)

8. 4-[(1R)-2-Amino-1-hydroxyethyl]-1,2-benzenediol:oxygen (rxn01836), EC 1.4.3.4
   H2O + O2 + Arterenol → NH3 + H2O2 + 3,4-Dihydroxymandelaldehyde  (cytosol)

9. 3,4-Dihydroxyphenylethyleneglycol:NAD+ oxidoreductase (rxn03333), EC 1.1.1.1
   NADH + H+ + 3,4-Dihydroxymandelaldehyde → NAD + 3,4-Dihydroxyphenylethyleneglycol  (cytosol)

10. 4-hydroxyphenylacetate,NADH:oxygen oxidoreductase (3-hydroxylating) (rxn01945), EC 1.14.13.3
   NADH + O2 + H+ + 4-Hydroxyphenylacetate → H2O + NAD + Homoprotocatechuate  (cytosol)

11. 4-Hydroxyphenylacetate:CoA ligase (AMP-forming) (rxn01946), EC 6.2.1.30, 6.2.1.-
   ATP + CoA + H+ + 4-Hydroxyphenylacetate → PPi + AMP + 4-Hydroxyphenylacetyl-CoA  (cytosol)

12. 4-[(1R)-1-Hydroxy-2-(methylamino)ethyl]-1,2-benzenediol:oxygen (rxn02087), EC 1.4.3.4
   H2O + O2 + L-Adrenaline → H2O2 + Methanamine + 3,4-Dihydroxymandelaldehyde  (cytosol)

13. 3-Hydroxyphenylacetate,NADH:oxygen oxidoreductase (3-hydroxylating) (rxn02363), EC 1.14.13.3
   NADH + O2 + H+ + 3-Hydroxyphenylacetate → H2O + NAD + Homoprotocatechuate  (cytosol)

14. 5-carboxymethyl-2-hydroxymuconic-semialdehyde:NAD+ oxidoreductase (rxn03055), EC 1.2.1.45, 1.2.1.60
   H2O + NAD + 5-Carboxymethyl-2-hydroxymuconic semialdehyde → NADH + 2 H+ + 5-Carboxymethyl-2-hydroxymuconate  (cytosol)

15. 5-Carboxymethyl-2-hydroxymuconate (rxn03040), EC 5.3.3.10
   5-Carboxymethyl-2-hydroxymuconate → 5-Carboxy-2-oxohept-3-enedioate  (cytosol)

16. 5-Oxopent-3-ene-1,2,5-tricarboxylate carboxy-lyase (rxn03041), EC 4.1.1.68
   H+ + 5-Carboxy-2-oxohept-3-enedioate → CO2 + 2-Hydroxyhepta-2,4-dienedioate  (cytosol)

17. rxn02885, EC 5.3.3.-
   2-Hydroxyhepta-2,4-dienedioate → 2-Oxohept-3-enedioate  (cytosol)

18. 5-Carboxymethyl-2-hydroxymuconic-semialdehyde:NADP+ oxidoreductase (rxn03056), EC 1.2.1.45
   H2O + NADP + 5-Carboxymethyl-2-hydroxymuconic semialdehyde → NADPH + 2 H+ + 5-Carboxymethyl-2-hydroxymuconate  (cytosol)

19. 3-Methoxytyramine:oxygen oxidoreductase (deaminating) (rxn03342), EC 1.4.3.4
   H2O + O2 + 3-Methoxytyramine → NH3 + H2O2 + 3-Methoxy-4-hydroxyphenylacetaldehyde  (cytosol)

20. L-Normetanephrine:oxygen oxidoreductase (deaminating) (rxn03345), EC 1.4.3.4
   H2O + O2 + L-Normetanephrine → NH3 + H2O2 + 3-Methoxy-4-hydroxyphenylglycolaldehyde  (cytosol)

21. L-Metanephrine:oxygen oxidoreductase (deaminating) (rxn03346), EC 1.4.3.4
   H2O + O2 + L-Metanephrine → H2O2 + Methanamine + 3-Methoxy-4-hydroxyphenylglycolaldehyde  (cytosol)